Organism: Homo sapiens

Predicted complexes listed under this subunit:
- ANKS6, [this subunit], NEK8 [hu.MAP2]

Subunit: ANKS3